EMBL GEMs Caenispirillum salinarum AK4: Nucleotides
Organism: Caenispirillum salinarum AK4
4 reactions and 3 genes.
The model file names no subsystems; reactions are grouped by the subsystem or pathway that their identifiers have in BiGG, VMH, KEGG or MetaCyc, so a group may be only a fragment of its pathway.

- DAMP + DATP <=> 2 DADP in the cytosol. Adenylate kinase (d form), encoded by WP_009541253.1.
- CMP + CTP <=> 2 CDP in the cytosol. Adenylate kinase, encoded by WP_009541253.1.
- CTP + DCMP <=> CDP + DCDP in the cytosol. Adenylate kinase, encoded by WP_009541253.1.
- ATP + H+ + Sulfate => Adenosine 5'-phosphosulfate + Diphosphate in the cytosol. Sulfate adenylyltransferase (EC 2.7.7.4), encoded by WP_009542535.1 and WP_009542536.1.